One subsystem of EMBL GEMs Mycobacterium confluentis DSM 44017, a genome-scale metabolic model of Mycobacterium confluentis DSM 44017: 12 reactions and 3 genes.
The model file names no subsystems; reactions are grouped by the subsystem or pathway that their identifiers have in BiGG, VMH, KEGG or MetaCyc, so a group may be only a fragment of its pathway.

reaction | equation | compartment | EC | gene rule | PMID
FASm220 | 3 H+ + (S)-Methylmalonyl-CoA + 2 NADPH + Arachidic acid => CO2 + CoA + H2O + 2 NADP+ + Methyl behenic acid | cytosol | - | WP_085152068.1 | -
FASm240 | 3 H+ + (S)-Methylmalonyl-CoA + 2 NADPH + Methyl behenic acid => CO2 + CoA + H2O + 2 NADP+ + Dimethyl lignoceric acid | cytosol | - | WP_085152068.1 | -
FASm260 | 3 H+ + (S)-Methylmalonyl-CoA + 2 NADPH + Dimethyl lignoceric acid => CO2 + CoA + H2O + 2 NADP+ + Tri-methyl hexacosanoate | cytosol | - | WP_085152068.1 | -
FASm280 | 3 H+ + (S)-Methylmalonyl-CoA + 2 NADPH + Tri-methyl hexacosanoate => CO2 + CoA + H2O + 2 NADP+ + Tetra-methyl octacosanoate | cytosol | - | WP_085152068.1 | -
PDIMAS | 2 H+ + 2 Tetra-methyl octacosanoate + Phthiocerol A => 2 H2O + Phthiocerol dimycocerosate A (Mtb) | cytosol | - | WP_085152066.1 | -
ARACHTA | Acyl carrier protein + Arachidyl coenzyme A <=> CoA + Eicosanoyl-ACP (n-C20:0) | cytosol | - | - | -
PREPTHS | 14 H+ + 2 Malonyl-CoA + 2 (S)-Methylmalonyl-CoA + 10 NADPH + Eicosanoyl-ACP (n-C20:0) => 2 CO2 + 4 CoA + 5 H2O + 10 NADP+ + Phthiocerol precursor bound ACP | cytosol | - | - | -
PREPHACPH | H2O + Phthiocerol precursor bound ACP => Acyl carrier protein + H+ + Phthiocerol precursor | cytosol | - | - | -
PREPTTA | Acyl carrier protein + Phthiocerol precursor bound coenzyme A <=> CoA + Phthiocerol precursor bound ACP | cytosol | - | - | -
FACOALPREPH | ATP + CoA + Phthiocerol precursor => AMP + Diphosphate + Phthiocerol precursor bound coenzyme A | cytosol | - | WP_085154728.1 | -
PHTHDLS | H+ + Phthiocerol precursor => CO2 + Phthiodolone | cytosol | - | - | -
PHTHS | S-Adenosyl-L-methionine + NADPH + Phthiodolone => S-Adenosyl-L-homocysteine + NADP+ + Phthiocerol A | cytosol | - | - | -

Genes: WP_085154728.1, WP_085152068.1, WP_085152066.1

Subsystem: Membrane Metabolism